Path2Models BMID000000141456: Nicotinate and nicotinamide metabolism
Organism: Aspergillus clavatus (strain ATCC 1007 / CBS 513.65 / DSM 816 / NCTC 3887 / NRRL 1)
15 reactions and 12 genes.
The model assigns no subsystems; reactions are grouped by the KEGG pathway of their KEGG reaction, so a group may be only a fragment of its pathway. Arrows are two-way because the pipeline did not curate directions.

1. Nicotinate-nucleotide:pyrophosphate phosphoribosyltransferase (carboxylating) (MNXR55770_i), EC 2.4.2.19
   2 H(+) + 5-phosphoribosyl diphosphate + quinolinate(2-) <=> diphosphate(3-) + CO(2) + nicotinate beta-D-ribonucleotide  (intracellular)
   Genes: ACLA_033720

2. ATP:beta-D-ribosylnicotinate 5-phosphotransferase (MNXR3821_i), EC 2.7.1.173
   H(+) + nicotinate beta-D-ribonucleotide + ADP <=> beta-D-ribosylnicotinate + ATP  (intracellular)
   Genes: ACLA_050010

3. Nicotinate D-ribonucleoside:orthophosphate ribosyltransferase (MNXR3856_i), EC 2.4.2.1
   H(+) + nicotinate + alpha-D-ribose 1-phosphate(2-) <=> beta-D-ribosylnicotinate + phosphate  (intracellular)
   Genes: ACLA_095230

4. nicotinate D-ribonucleoside ribohydrolase (MNXR61326_i), EC 3.2.2.3
   H(+) + nicotinate + beta-D-ribose <=> beta-D-ribosylnicotinate + H2O  (intracellular)
   Genes: ACLA_029140

5. ATP:nicotinamide-nucleotide adenylyltransferase (MNXR3836_i), EC 2.7.7.1, 2.7.7.18
   H(+) + nicotinate beta-D-ribonucleotide + ATP <=> diphosphate(3-) + deamido-NAD(2-)  (intracellular)
   Genes: ACLA_083540

6. Deamido-NAD+:L-glutamine amido-ligase (AMP-forming) (MNXR33034_i), EC 6.3.1.5, 6.3.5.1
   H2O + ATP + deamido-NAD(2-) + L-glutamine zwitterion <=> H(+) + diphosphate(3-) + AMP + NAD(+) + L-glutamate  (intracellular)
   Genes: ACLA_001820

7. ATP:nicotinamide-nucleotide adenylyltransferase (MNXR3827_i), EC 2.7.7.1, 2.7.7.18
   H(+) + ATP + beta-nicotinamide D-ribonucleotide <=> diphosphate(3-) + NAD(+)  (intracellular)
   Genes: ACLA_083540

8. NADPH:NAD+ oxidoreductase (MNXR3771_i), EC 1.6.1.1, 1.6.1.2
   NADPH + NAD(+) <=> NADH(2-) + NADP(+)  (intracellular)
   Genes: ACLA_002380

9. ATP:NAD+ 2'-phosphotransferase (MNXR3759_i), EC 2.7.1.23
   H(+) + NADP(+) + ADP <=> ATP + NAD(+)  (intracellular)
   Genes: ACLA_002380

10. NAD nucleosidase, mitochondrial (MNXR3760_i), EC 3.2.2.5, 3.2.2.6, 3.5.1.-
   H2O + NAD(+) <=> H(+) + nicotinamide + ADP-D-ribose  (intracellular)
   Genes: ACLA_024990 or ACLA_051130 or ACLA_063800 or ACLA_068430

11. N-Ribosylnicotinamide:orthophosphate ribosyltransferase (MNXR4360_i), EC 2.4.2.1
   H(+) + nicotinamide + alpha-D-ribose 1-phosphate(2-) <=> beta-nicotinamide D-riboside + phosphate  (intracellular)
   Genes: ACLA_095230

12. ATP:N-ribosylnicotinamide 5'-phosphotransferase (MNXR4644_i), EC 2.7.1.22
   H(+) + beta-nicotinamide D-ribonucleotide + ADP <=> beta-nicotinamide D-riboside + ATP  (intracellular)
   Genes: ACLA_050010

13. N-ribosylnicotinamide ribohydrolase (MNXR56074_i), EC 3.2.2.1, 3.2.2.3
   H(+) + nicotinamide + beta-D-ribose <=> beta-nicotinamide D-riboside + H2O  (intracellular)
   Genes: ACLA_029140

14. deamido-NAD+:ammonia ligase (AMP-forming) (MNXR3769_i), EC 6.3.1.5, 6.3.5.1
   H(+) + diphosphate(3-) + AMP + NAD(+) <=> NH4(+) + ATP + deamido-NAD(2-)  (intracellular)
   Genes: ACLA_001820

15. Nicotinate D-ribonucleotide:diphosphate phosphoribosyltransferase (MNXR55749_i), EC 2.4.2.11
   H(+) + nicotinate + 5-phosphoribosyl diphosphate <=> diphosphate(3-) + nicotinate beta-D-ribonucleotide  (intracellular)
   Genes: ACLA_065670

Genes: ACLA_033720, ACLA_050010, ACLA_095230, ACLA_083540, ACLA_001820, ACLA_065670, ACLA_002380, ACLA_024990, ACLA_051130, ACLA_063800, ACLA_068430, ACLA_029140